Cysteine Metabolism in Pseudooceanicola nanhaiensis DSM 18065
Subsystem of EMBL GEMs Pseudooceanicola nanhaiensis DSM 18065, a genome-scale metabolic model of Pseudooceanicola nanhaiensis DSM 18065. It holds 8 reactions and 13 genes.
The model file names no subsystems; reactions are grouped by the subsystem or pathway that their identifiers have in BiGG, VMH, KEGG or MetaCyc, so a group may be only a fragment of its pathway.

- Cys-Gly + H2O => L-Cysteine + Glycine in the cytosol. Alanyl aminopeptidase (cys-gly) (EC 3.4.13.18), encoded by pepN [WP_028285568_1] or Q344_RS0106020 [WP_028285900_1] or Q344_RS0112890 [WP_028287084_1].
- ATP + GTP + H2O + Sulfate => Adenosine 5'-phosphosulfate + GDP + Phosphate + Diphosphate in the cytosol. Sulfate adenyltransferase (EC 2.7.7.4), encoded by typA [WP_028286344_1].
- Adenosine 5'-phosphosulfate + ATP => ADP + H+ + 3'-Phosphoadenylyl sulfate in the cytosol. Adenylyl-sulfate kinase (EC 2.7.1.25), no gene assigned.
- 3'-Phosphoadenylyl sulfate + Reduced thioredoxin => 2 H+ + Adenosine 3',5'-bisphosphate + Sulfite + Oxidized thioredoxin in the cytosol. Phosphoadenylyl-sulfate reductase (thioredoxin) (EC 1.8.4.8), encoded by trxA [WP_028286963_1] or trxC [WP_028287280_1] or Q344_RS0119460 [WP_051630882_1].
- H2O + Adenosine 3',5'-bisphosphate => AMP + Phosphate in the cytosol. 3',5'-bisphosphate nucleotidase (EC 3.1.3.7), encoded by surE [WP_028285500_1] or cysQ [WP_028287103_1].
- Glutaredoxin (reduced) + 3'-Phosphoadenylyl sulfate => Glutaredoxin (oxidized) + 2 H+ + Adenosine 3',5'-bisphosphate + Sulfite in the cytosol. Phosphoadenylyl-sulfate reductase (glutaredoxin) (EC 1.8.4.8), encoded by grxC [WP_028286885_1].
- Acetyl-CoA + L-Serine <=> O-Acetyl-L-serine + CoA in the cytosol. Serine O-acetyltransferase (EC 2.3.1.30), encoded by cysE [WP_028285353_1].
- O-Acetyl-L-serine + Hydrogen sulfide => Acetate + L-Cysteine + H+ in the cytosol. Cysteine synthase (EC 2.5.1.65), encoded by Q344_RS0105870 [WP_028285873_1] or Q344_RS0120055 [WP_028288358_1].

Genes: pepN, Q344_RS0106020, Q344_RS0112890, surE, cysQ, Q344_RS0105870, Q344_RS0120055, trxA, trxC, Q344_RS0119460, grxC, typA, cysE